# ASB3
Organism: Homo sapiens

Predicted complexes listed under this subunit:
1. WHR1, ASB3 [hu.MAP3]
2. WHR1, MFAP5, NEO1, ASB3 [hu.MAP3]
3. WHR1, MFAP5, TNNI3K, ASB3 [hu.MAP3]